One subsystem of Path2Models BMID000000140898, a genome-scale metabolic model of Anabaena variabilis (strain ATCC 29413 / PCC 7937): 6 reactions and 10 genes.
The model assigns no subsystems; reactions are grouped by the KEGG pathway of their KEGG reaction, so a group may be only a fragment of its pathway. Arrows are two-way because the pipeline did not curate directions.

- (6R)-5,10-methylenetetrahydrofolate + H2O + glycine <=> L-serine + (6S)-5,6,7,8-tetrahydrofolate in the intracellular. 5,10-Methylenetetrahydrofolate:glycine hydroxymethyltransferase (EC 2.1.2.1), encoded by Ava_2076 or Ava_1651 or Ava_2760 or MetaCyc_GCY3_2099_MONOMER. KEGG R00945.
- H2O + gamma-Glutamyl-beta-cyanoalanine <=> H(+) + 3-cyano-L-alaninate + L-glutamate in the intracellular. (5-Glutamyl)-peptide:amino-acid 5-glutamyltransferase (EC 2.3.2.2), encoded by Ava_3091. KEGG R03970.
- H2O + gamma-glutamyl-beta-aminopropiononitrile <=> β-aminopropionitrile + L-glutamate in the intracellular. gamma-Glutamyl-beta-aminopropiononitrile amidohydrolase (EC 2.3.2.2), encoded by Ava_3091. KEGG R03971.
- formamide + H2O <=> NH4(+) + formate in the intracellular. Formamide amidohydrolase (EC 3.5.1.49), encoded by MetaCyc_GCY3_4672_MONOMER. KEGG R00524.
- NH4(+) + L-aspartate(1-) <=> L-asparagine zwitterion + H2O in the intracellular. L-Asparagine amidohydrolase (EC 3.5.1.1, 3.5.1.38, 3.5.5.4), encoded by Ava_0733 or Ava_1775 or MetaCyc_GCY3_737_MONOMER or MetaCyc_GCY3_1793_MONOMER. KEGG R00485.
- H(+) + diphosphate(3-) + AMP + L-asparagine zwitterion <=> NH4(+) + ATP + L-aspartate(1-) in the intracellular. L-aspartate:ammonia ligase (AMP-forming) (EC 6.3.1.1, 6.3.5.4), encoded by Ava_0733 or Ava_1775. KEGG R00483.

Genes: Ava_0733, Ava_1775, MetaCyc_GCY3_737_MONOMER, MetaCyc_GCY3_1793_MONOMER, Ava_2076, Ava_1651, Ava_2760, MetaCyc_GCY3_2099_MONOMER, Ava_3091, MetaCyc_GCY3_4672_MONOMER

Subsystem: Cyanoamino acid metabolism